L-serine biosynthesis in Cupriavidus nantongensis

Class: Amino-acid biosynthesis. Proteins placed by automatic annotation (unreviewed entries).

Sub-pathway: L-serine from 3-phospho-D-glycerate
Step 1 of 3: phosphoglycerate dehydrogenase (EC 1.1.1.95); 2-oxoglutarate reductase (EC 1.1.1.399). Genes: A2G96_24040 (A0A142JS34)
  (2R)-3-phosphoglycerate + NAD(+) = 3-phosphooxypyruvate + NADH + H(+) [RHEA:12641]
  (R)-2-hydroxyglutarate + NAD(+) = 2-oxoglutarate + NADH + H(+) [RHEA:49612]
Step 2 of 3: phosphoserine transaminase (EC 2.6.1.52). Genes: serC (A2G96_05060, A0A142JGE6)
  O-phospho-L-serine + 2-oxoglutarate = 3-phosphooxypyruvate + L-glutamate [RHEA:14329]
  4-(phosphooxy)-L-threonine + 2-oxoglutarate = (R)-3-hydroxy-2-oxo-4-phosphooxybutanoate + L-glutamate [RHEA:16573]
Step 3 of 3: phosphoserine phosphatase (EC 3.1.3.3). Genes: A2G96_10335 (A0A142JJ52)
  O-phospho-L-serine + H2O = L-serine + phosphate [RHEA:21208]
  O-phospho-D-serine + H2O = D-serine + phosphate [RHEA:24873]
